One subsystem of AGORA2 Clostridium niameyense DSM 100441, a genome-scale metabolic model of Clostridium niameyense DSM 100441, version 2.01: 14 reactions and 7 genes.

- Glyceraldehyde 3-phosphate + H+ + Pyruvate => CO2 + 1-deoxy-D-xylulose 5-phosphate in the cytosol. 1-deoxy-D-xylulose 5-phosphate synthase (EC 4.1.3.37), encoded by BN1711_RS07765.
- 1-deoxy-D-xylulose 5-phosphate + H+ + NADPH <=> 2-C-methyl-D-erythritol 4-phosphate + NADP+ in the cytosol. 1-deoxy-D-xylulose reductoisomerase, reversible (EC 1.1.1.267), encoded by BN1711_RS05570.
- 2-C-methyl-D-erythritol 4-phosphate + CTP + H+ => 4-(cytidine 5-diphospho)-2-C-methyl-D-erythritol + Diphosphate in the cytosol. 2-C-methyl-D-erythritol 4-phosphate cytidylyltransferase (EC 2.7.7.60), encoded by BN1711_RS01040.
- 4-(cytidine 5-diphospho)-2-C-methyl-D-erythritol + ATP => 2-phospho-4-(cytidine 5-diphospho)-2-C-methyl-D-erythritol + ADP + H+ in the cytosol. 4-(cytidine 5-diphospho)-2-C-methyl-D-erythritol kinase (EC 2.7.1.148), encoded by BN1711_RS11825.
- 2-phospho-4-(cytidine 5-diphospho)-2-C-methyl-D-erythritol => 2-C-methyl-D-erythritol 2,4-cyclodiphosphate + CMP in the cytosol. 2-C-methyl-D-erythritol 2,4-cyclodiphosphate synthase (EC 4.6.1.12), encoded by BN1711_RS12040.
- 2-C-methyl-D-erythritol 2,4-cyclodiphosphate + NADH => 1-hydroxy-2-methyl-2-(E)-butenyl 4-diphosphate + H2O + NAD+ in the cytosol. 2C-methyl-D-erythritol 2,4 cyclodiphosphate dehydratase (EC 1.17.7.1), no gene assigned.
- 1-hydroxy-2-methyl-2-(E)-butenyl 4-diphosphate + H+ + NADH => Dimethylallyl diphosphate + H2O + NAD+ in the cytosol. 1-hydroxy-2-methyl-2-(E)-butenyl 4-diphosphate reductase (dmpp) (EC 1.17.1.2), encoded by BN1711_RS07295.
- 1-hydroxy-2-methyl-2-(E)-butenyl 4-diphosphate + H+ + NADPH => H2O + Isopentenyl diphosphate + NADP+ in the cytosol. isopentenyl-diphosphateNAD(P)+ oxidoreductase (EC 1.17.1.2), encoded by BN1711_RS07295.
- 2-trans,6-trans,10-trans-geranylgeranyl diphosphate(3-) + Isopentenyl diphosphate => all-trans-Pentaprenyl diphosphate + Diphosphate in the cytosol. geranylgeranyltranstransferase (EC 2.5.1.81), encoded by BN1711_RS10730.
- Isopentenyl diphosphate + all-trans-Pentaprenyl diphosphate => all-trans-Hexaprenyl diphosphate + Diphosphate in the cytosol. trans-pentaprenyltranstransferase (EC 2.5.1.90), encoded by BN1711_RS10730.
- all-trans-Hexaprenyl diphosphate + Isopentenyl diphosphate => all-trans-Heptaprenyl diphosphate + Diphosphate in the cytosol. trans-hexaprenyltranstransferase (EC 2.5.1.30), encoded by BN1711_RS10730.
- all-trans-Heptaprenyl diphosphate + Isopentenyl diphosphate => all-trans-Octaprenyl diphosphate + Diphosphate in the cytosol. all-trans-Heptaprenyltransferase (EC 2.5.1.90), no gene assigned.
- 7 Isopentenyl diphosphate + trans,trans,cis-Geranylgeranyl diphosphate => 7 Diphosphate + Undecaprenyl diphosphate in the cytosol. di-trans,poly-cis-Decaprenyl-diphosphate:isopentenyl-diphosphate (EC 2.5.1.31), no gene assigned.
- Farnesyl diphosphate + 4 Isopentenyl diphosphate => all-trans-Heptaprenyl diphosphate + 4 Diphosphate in the cytosol. prenyl transferase (EC 2.5.1.30), encoded by BN1711_RS10730.

Subsystem: Terpenoid backbone biosynthesis